A KEGG organism pathway
Organism: Yersinia alsatica (Prokaryotes > Bacteria > Enterobacteria > Yersinia)
The steps and any description are KEGG's general ones. This genome's genes are matched to them by orthology.

[Reaction sequence 1]
(1) Phosphoenolpyruvate + D-Erythrose 4-phosphate => 2-Dehydro-3-deoxy-D-arabino-heptonate 7-phosphate. Phosphoenolpyruvate + D-Erythrose 4-phosphate + H2O <=> 2-Dehydro-3-deoxy-D-arabino-heptonate 7-phosphate + Orthophosphate (R01826, EC 2.5.1.54). Catalysed by 3-deoxy-7-phosphoheptulonate synthase: N0H69_04735, N0H69_13385, aroG (N0H69_18145).
(2) 2-Dehydro-3-deoxy-D-arabino-heptonate 7-phosphate => 3-Dehydroquinate. 2-Dehydro-3-deoxy-D-arabino-heptonate 7-phosphate <=> 3-Dehydroquinate + Orthophosphate (R03083, EC 4.2.3.4). Catalysed by 3-dehydroquinate synthase: aroB (N0H69_00990).
(3) 3-Dehydroquinate <=> 3-Dehydroshikimate. 3-Dehydroquinate <=> 3-Dehydroshikimate + H2O (R03084, EC 4.2.1.10). Catalysed by 3-dehydroquinate dehydratase I: aroD (N0H69_15545); 3-dehydroquinate dehydratase II: aroQ (N0H69_05115).
(4) 3-Dehydroshikimate <=> Shikimate. Shikimate + NADP+ <=> 3-Dehydroshikimate + NADPH + H+ (R02413, EC 1.1.1.25, 1.1.1.282). Catalysed by shikimate dehydrogenase: aroE (N0H69_01445), N0H69_11940; quinate/shikimate dehydrogenase: ydiB (N0H69_15550).
(5) Shikimate => Shikimate 3-phosphate. ATP + Shikimate <=> ADP + Shikimate 3-phosphate (R02412, EC 2.7.1.71). Catalysed by shikimate kinase: aroK (N0H69_00985), aroL (N0H69_19980).
(6) Shikimate 3-phosphate <=> 5-O-(1-Carboxyvinyl)-3-phosphoshikimate. Phosphoenolpyruvate + Shikimate 3-phosphate <=> Orthophosphate + 5-O-(1-Carboxyvinyl)-3-phosphoshikimate (R03460, EC 2.5.1.19). Catalysed by 3-phosphoshikimate 1-carboxyvinyltransferase: aroA (N0H69_11210).
(7) 5-O-(1-Carboxyvinyl)-3-phosphoshikimate => Chorismate. 5-O-(1-Carboxyvinyl)-3-phosphoshikimate <=> Chorismate + Orthophosphate (R01714, EC 4.2.3.5). Catalysed by chorismate synthase: aroC (N0H69_09925).

[Reaction sequence 2]
(1) Chorismate <=> Prephenate (R01715, EC 5.4.99.5). Catalysed by chorismate mutase: N0H69_11035; chorismate mutase / prephenate dehydratase: pheA (N0H69_04745); chorismate mutase / prephenate dehydrogenase: tyrA (N0H69_04740).
(2) Prephenate => Phenylpyruvate. Prephenate <=> Phenylpyruvate + H2O + CO2 (R01373, EC 4.2.1.51, 4.2.1.91). Catalysed by cyclohexadienyl dehydratase: N0H69_04225; chorismate mutase / prephenate dehydratase: pheA.
(3) Phenylpyruvate <=> L-Phenylalanine. L-Phenylalanine + 2-Oxoglutarate <=> Phenylpyruvate + L-Glutamate (R00694, EC 2.6.1.1, 2.6.1.57, 2.6.1.9). Catalysed by aspartate aminotransferase: N0H69_11320; histidinol-phosphate aminotransferase: hisC (N0H69_17305); aromatic-amino-acid transaminase: N0H69_04955.

[Reaction sequence 3]
(1) Chorismate <=> Prephenate. Reaction R01715 (N0H69_11035, pheA, tyrA), as in step 1 of reaction sequence 2.
(2) Prephenate <=> 3-(4-Hydroxyphenyl)pyruvate. Prephenate + NAD+ <=> 3-(4-Hydroxyphenyl)pyruvate + CO2 + NADH + H+ (R01728, EC 1.3.1.12). Catalysed by chorismate mutase / prephenate dehydrogenase: tyrA.
(3) 3-(4-Hydroxyphenyl)pyruvate <=> L-Tyrosine. L-Tyrosine + 2-Oxoglutarate <=> 3-(4-Hydroxyphenyl)pyruvate + L-Glutamate (R00734, EC 2.6.1.1, 2.6.1.57, 2.6.1.9). Catalysed by aspartate aminotransferase: N0H69_11320; histidinol-phosphate aminotransferase: hisC; aromatic-amino-acid transaminase: N0H69_04955.

[Reaction sequence 4 (genes listed for only part of it)]
(1) Chorismate => Anthranilate. Chorismate + Ammonia <=> Anthranilate + Pyruvate + H2O (R00985, EC 4.1.3.27). Catalysed by anthranilate synthase component I: N0H69_14680. Alternatively: Chorismate + L-Glutamine <=> Anthranilate + Pyruvate + L-Glutamate (R00986, EC 4.1.3.27). Catalysed by anthranilate synthase component I: N0H69_14680.
(2) Anthranilate <=> N-(5-Phospho-D-ribosyl)anthranilate. Reaction R01073. No gene is listed for this step.
(3) N-(5-Phospho-D-ribosyl)anthranilate <=> 1-(2-Carboxyphenylamino)-1-deoxy-D-ribulose 5-phosphate (R03509, EC 5.3.1.24). Catalysed by indole-3-glycerol phosphate synthase / phosphoribosylanthranilate isomerase: trpCF (N0H69_14690).
(4) 1-(2-Carboxyphenylamino)-1-deoxy-D-ribulose 5-phosphate <=> Indoleglycerol phosphate. 1-(2-Carboxyphenylamino)-1-deoxy-D-ribulose 5-phosphate <=> Indoleglycerol phosphate + CO2 + H2O (R03508, EC 4.1.1.48). Catalysed by indole-3-glycerol phosphate synthase / phosphoribosylanthranilate isomerase: trpCF.
(5) Indoleglycerol phosphate <=> L-Tryptophan. L-Serine + Indoleglycerol phosphate <=> L-Tryptophan + D-Glyceraldehyde 3-phosphate + H2O (R02722, EC 4.2.1.20). Catalysed by tryptophan synthase alpha chain: trpA (N0H69_14700); tryptophan synthase beta chain: trpB (N0H69_14695).

[Further reactions]
* Prephenate => L-Arogenate. Oxaloacetate + L-Arogenate <=> L-Aspartate + Prephenate (R01731, EC 2.6.1.57). Catalysed by aromatic-amino-acid transaminase: N0H69_04955.
* L-Arogenate => L-Phenylalanine. L-Arogenate <=> L-Phenylalanine + H2O + CO2 (R00691, EC 4.2.1.51, 4.2.1.91). Catalysed by cyclohexadienyl dehydratase: N0H69_04225; chorismate mutase / prephenate dehydratase: pheA.
* Shikimate <=> 3-Dehydroshikimate. Shikimate + NAD+ <=> 3-Dehydroshikimate + NADH + H+ (R06847, EC 1.1.1.282). Catalysed by quinate/shikimate dehydrogenase: ydiB.
* Indoleglycerol phosphate <=> Indole. Indoleglycerol phosphate <=> Indole + D-Glyceraldehyde 3-phosphate (R02340, EC 4.2.1.20). Catalysed by tryptophan synthase alpha chain: trpA; tryptophan synthase beta chain: trpB.
* Indole => L-Tryptophan. L-Serine + Indole <=> L-Tryptophan + H2O (R00674, EC 4.2.1.20). Catalysed by tryptophan synthase alpha chain: trpA; tryptophan synthase beta chain: trpB.
* Quinate <=> 3-Dehydroquinate. Quinate + NAD+ <=> 3-Dehydroquinate + NADH + H+ (R01872, EC 1.1.1.282). Catalysed by quinate/shikimate dehydrogenase: ydiB.
* Quinate <=> 3-Dehydroquinate. Quinate + NADP+ <=> 3-Dehydroquinate + NADPH + H+ (R06846, EC 1.1.1.282). Catalysed by quinate/shikimate dehydrogenase: ydiB.

Name of this pathway: Phenylalanine, tyrosine and tryptophan biosynthesis - Yersinia alsatica
KEGG pathway yas00400
Class: Metabolism > Amino acid metabolism

[Modules complete in this genome]
* Shikimate pathway, phosphoenolpyruvate + erythrose-4P => chorismate (M00022)
* Phenylalanine biosynthesis, chorismate => phenylpyruvate => phenylalanine (M00024)
* Tyrosine biosynthesis, chorismate => HPP => tyrosine (M00025)
